MapMan bin: Protein biosynthesis > ribosome biogenesis > small ribosomal subunit (SSU) > SSU processome > pre-40S ribosomal subunit nuclear assembly > UtpC module > assembly factor (UTP22)
Species: Solanum lycopersicum
Database: MapMan bin assignment (PLAZA 5.0)
Identifier: 17.1.3.2.1.4.1
Parent bin: Protein biosynthesis > ribosome biogenesis > small ribosomal subunit (SSU) > SSU processome > pre-40S ribosomal subunit nuclear assembly > UtpC module

Genes assigned to this bin (1):
- LOC101260390 (uncharacterized LOC101260390)
